UDP-alpha-D-glucuronate biosynthesis in Motiliproteus coralliicola

Class: Nucleotide-sugar biosynthesis. Proteins placed by automatic annotation (unreviewed entries).

Sub-pathway: UDP-alpha-D-glucuronate from UDP-alpha-D-glucose
Step 1 of 1: UDP-glucose 6-dehydrogenase (EC 1.1.1.22). Genes: DV711_12015 (A0A369WCY5), DV711_10525 (A0A369WMM9), DV711_04230 (A0A369WRQ0)
  UDP-alpha-D-glucose + 2 NAD(+) + H2O = UDP-alpha-D-glucuronate + 2 NADH + 3 H(+) [RHEA:23596]
